Pathway: Pentose and glucuronate interconversions - Hydrogenophaga crassostreae
KEGG pathway hyl00040
Organism: Hydrogenophaga crassostreae (Prokaryotes > Bacteria > Betaproteobacteria > Hydrogenophaga)
Genes are placed on KEGG's reference pathway by orthology. The organism may not use every step.
Only part of this genome's gene assignments is listed here.
Class: Metabolism > Carbohydrate metabolism

Reactions
* UDP-glucose <=> UDP-glucuronate. UDP-glucose + H2O + 2 NAD+ <=> UDP-glucuronate + 2 NADH + 2 H+ (R00286, EC 1.1.1.22). Catalysed by UDPglucose 6-dehydrogenase: LPB072_07235.
* D-Xylulose <=> D-Xylulose 5-phosphate. ATP + D-Xylulose <=> ADP + D-Xylulose 5-phosphate (R01639, EC 2.7.1.17). Catalysed by xylulokinase: LPB072_03165.
* D-Glucose 1-phosphate => UDP-glucose. UTP + D-Glucose 1-phosphate <=> Diphosphate + UDP-glucose (R00289, EC 2.7.7.9). Catalysed by UTP--glucose-1-phosphate uridylyltransferase: LPB072_16850.
* D-Fructuronate <=> D-Mannonate. D-Mannonate + NAD+ <=> D-Fructuronate + NADH + H+ (R02454, EC 1.1.1.57). Catalysed by fructuronate reductase: LPB072_06110, LPB072_08935.
* D-Mannonate <=> 2-Dehydro-3-deoxy-D-gluconate. D-Mannonate <=> 2-Dehydro-3-deoxy-D-gluconate + H2O (R05606, EC 4.2.1.8). Catalysed by mannonate dehydratase: LPB072_06115.
* 2,5-Dioxopentanoate => 2-Oxoglutarate. 2,5-Dioxopentanoate + NAD+ + H2O <=> 2-Oxoglutarate + NADH + H+ (R11768, EC 1.2.1.-). Catalysed by alpha-ketoglutaric semialdehyde dehydrogenase: LPB072_19540.
* D-Xylose <=> D-Xylulose (R01432, EC 5.3.1.5). Catalysed by xylose isomerase: LPB072_03170.
* D-Ribulose 5-phosphate <=> D-Xylulose 5-phosphate (R01529, EC 5.1.3.1). Catalysed by ribulose-phosphate 3-epimerase: LPB072_18365, LPB072_21555.
* D-Ribitol 5-phosphate <=> D-Ribulose 5-phosphate. D-Ribitol 5-phosphate + NADP+ <=> D-Ribulose 5-phosphate + NADPH + H+ (R01525, EC 1.1.1.405). Catalysed by ribitol-5-phosphate 2-dehydrogenase (NADP+) / D-ribitol-5-phosphate cytidylyltransferase: LPB072_04595.
* Ribitol <=> D-Ribulose. Ribitol + NAD+ <=> D-Ribulose + NADH + H+ (R01895, EC 1.1.1.56). Catalysed by ribitol 2-dehydrogenase: LPB072_06640.
* D-Ribitol 5-phosphate <=> CDP-ribitol. CTP + D-Ribitol 5-phosphate <=> Diphosphate + CDP-ribitol (R02921, EC 2.7.7.40). Catalysed by ribitol-5-phosphate 2-dehydrogenase (NADP+) / D-ribitol-5-phosphate cytidylyltransferase: LPB072_04595.
* D-Arabitol <=> D-Xylulose. D-Arabitol + NAD+ <=> D-Xylulose + NADH + H+ (R05604, EC 1.1.1.11). Catalysed by D-arabinitol 4-dehydrogenase: LPB072_06635.
